L-tyrosine biosynthesis in Rodentibacter myodis

Class: Amino-acid biosynthesis. Proteins placed by automatic annotation (unreviewed entries).

Sub-pathway: (4-hydroxyphenyl)pyruvate from prephenate (NAD(+) route)
Step 1 of 1: prephenate dehydrogenase (EC 1.3.1.12); chorismate mutase (EC 5.4.99.5). Genes: BKL49_03920 (A0A1V3JRA9)
  prephenate + NAD(+) = 3-(4-hydroxyphenyl)pyruvate + CO2 + NADH [RHEA:13869]
  chorismate = prephenate [RHEA:13897]
